Methylglyoxal degradation in Altericroceibacterium endophyticum

Class: Secondary metabolite metabolism. Proteins placed by automatic annotation (unreviewed entries).

Sub-pathway: (R)-lactate from methylglyoxal
Step 2 of 2: hydroxyacylglutathione hydrolase (EC 3.1.2.6). Genes: gloB (GRI91_01650, A0A6I4T055)
  an S-(2-hydroxyacyl)glutathione + H2O = a 2-hydroxy carboxylate + glutathione + H(+) [RHEA:21864]
